# Nkx6-1
Organism: Mus musculus (translated from human by orthology)
Identifier: Q99MA9
Protein name: Homeobox protein Nkx-6.1

Regulation collected from pathway and interaction resources:
- Atf1 (Cyclic AMP-dependent transcription factor ATF-1) activates Nkx6-1 [SPIKE; PMID 12527906]
- Pdx1 (Pancreas/duodenum homeobox protein 1) induces transcription of Nkx6-1 [ExTRI, GEREDB, KEGG, SIGNOR; PMID 11309388, 16297379, 23382704]
- E2f1 (Transcription factor E2F1) induces transcription of Nkx6-1 [HTRI, HTRIdb, DoRothEA confidence D; PMID 12629508]
- Foxo1 (Forkhead box protein O1) induces transcription of Nkx6-1 [TRRUST, DoRothEA confidence D; PMID 20033803]
- Mafa (Transcription factor MafA) induces transcription of Nkx6-1 [SIGNOR; PMID 17149590]